A KEGG organism pathway
Organism: Campylobacter gracilis (Prokaryotes > Bacteria > Campylobacterota > Campylobacter)
The steps and any description are KEGG's general ones. This genome's genes are matched to them by orthology.

Reaction sequence 1 (genes listed for only part of it)
1) UDP-N-acetyl-alpha-D-glucosamine => UDP-3-O-(3-hydroxytetradecanoyl)-N-acetylglucosamine. (3R)-3-Hydroxytetradecanoyl-[acyl-carrier protein] + UDP-N-acetyl-alpha-D-glucosamine <=> Acyl-carrier protein + UDP-3-O-(3-hydroxytetradecanoyl)-N-acetylglucosamine (R04567, EC 2.3.1.129). Catalysed by UDP-N-acetylglucosamine acyltransferase: lpxA (CGRAC_0285).
2) UDP-3-O-(3-hydroxytetradecanoyl)-N-acetylglucosamine => UDP-3-O-(3-hydroxytetradecanoyl)-D-glucosamine. UDP-3-O-(3-hydroxytetradecanoyl)-N-acetylglucosamine + H2O <=> UDP-3-O-(3-hydroxytetradecanoyl)-D-glucosamine + Acetate (R04587, EC 3.5.1.108). Catalysed by UDP-3-O-[3-hydroxymyristoyl] N-acetylglucosamine deacetylase: lpxC (CGRAC_0647).
3) UDP-3-O-(3-hydroxytetradecanoyl)-D-glucosamine => UDP-2,3-bis(3-hydroxytetradecanoyl)glucosamine. UDP-3-O-(3-hydroxytetradecanoyl)-D-glucosamine + (3R)-3-Hydroxytetradecanoyl-[acyl-carrier protein] <=> UDP-2,3-bis(3-hydroxytetradecanoyl)glucosamine + Acyl-carrier protein (R04550, EC 2.3.1.191). Catalysed by UDP-3-O-[3-hydroxymyristoyl] glucosamine N-acyltransferase: lpxD (CGRAC_1078).
4) UDP-2,3-bis(3-hydroxytetradecanoyl)glucosamine => Lipid X. UDP-2,3-bis(3-hydroxytetradecanoyl)glucosamine + H2O <=> UMP + Lipid X (R04549, EC 3.6.1.54). Catalysed by UDP-2,3-diacylglucosamine hydrolase: lpxH (CGRAC_0423).
5) UDP-2,3-bis(3-hydroxytetradecanoyl)glucosamine + Lipid X => Lipid A disaccharide. UDP-2,3-bis(3-hydroxytetradecanoyl)glucosamine + Lipid X <=> UDP + Lipid A disaccharide (R04606, EC 2.4.1.182). Catalysed by lipid-A-disaccharide synthase: lpxB (CGRAC_0420).
6) Lipid A disaccharide => 2,3,2'3'-Tetrakis(3-hydroxytetradecanoyl)-D-glucosaminyl-1,6-beta-D-glucosamine 1,4'-bisphosphate. ATP + Lipid A disaccharide <=> ADP + 2,3,2'3'-Tetrakis(3-hydroxytetradecanoyl)-D-glucosaminyl-1,6-beta-D-glucosamine 1,4'-bisphosphate (R04657, EC 2.7.1.130). Catalysed by tetraacyldisaccharide 4'-kinase: lpxK (CGRAC_0912).
7) 2,3,2'3'-Tetrakis(3-hydroxytetradecanoyl)-D-glucosaminyl-1,6-beta-D-glucosamine 1,4'-bisphosphate => 3-Deoxy-D-manno-octulosonyl-lipid IV(A). 2,3,2'3'-Tetrakis(3-hydroxytetradecanoyl)-D-glucosaminyl-1,6-beta-D-glucosamine 1,4'-bisphosphate + CMP-3-deoxy-D-manno-octulosonate <=> 3-Deoxy-D-manno-octulosonyl-lipid IV(A) + CMP (R04658, EC 2.4.99.12). Catalysed by 3-deoxy-D-manno-octulosonic-acid transferase: kdtA (CGRAC_1719).
8) 3-Deoxy-D-manno-octulosonyl-lipid IV(A) => KDO2-lipid IVA. 3-Deoxy-D-manno-octulosonyl-lipid IV(A) + CMP-3-deoxy-D-manno-octulosonate <=> KDO2-lipid IVA + CMP (R05074, EC 2.4.99.13). Catalysed by 3-deoxy-D-manno-octulosonic-acid transferase: kdtA.
9) KDO2-lipid IVA => Lauroyl-KDO2-lipid IV(A). Dodecanoyl-[acyl-carrier protein] + KDO2-lipid IVA <=> Lauroyl-KDO2-lipid IV(A) + Acyl-carrier protein (R05146, EC 2.3.1.241). Catalysed by Kdo2-lipid IVA lauroyltransferase/acyltransferase: waaM (CGRAC_1420).
10) Lauroyl-KDO2-lipid IV(A) => KDO2-lipid A. Reaction R05075. No gene is listed for this step.

Further reactions
1-Dephospho-KDO2-lipid A => 1-PEtN-KDO2-lipid A. Phosphatidylethanolamine + 1-Dephospho-KDO2-lipid A <=> Diacylglycerol + 1-PEtN-KDO2-lipid A (R12202, EC 2.7.8.43). Catalysed by lipid A ethanolaminephosphotransferase: CGRAC_1170.
KDO2-lipid A => KDO2-lipid A 1-(2-aminoethyl diphosphate). Phosphatidylethanolamine + KDO2-lipid A <=> Diacylglycerol + KDO2-lipid A 1-(2-aminoethyl diphosphate) (R11555, EC 2.7.8.43). Catalysed by lipid A ethanolaminephosphotransferase: CGRAC_1170.
KDO2-lipid A 1-(2-aminoethyl diphosphate) => KDO2-lipid A 1,4'-bis(2-aminoethyl diphosphate). Phosphatidylethanolamine + KDO2-lipid A 1-(2-aminoethyl diphosphate) <=> Diacylglycerol + KDO2-lipid A 1,4'-bis(2-aminoethyl diphosphate) (R11557, EC 2.7.8.43). Catalysed by lipid A ethanolaminephosphotransferase: CGRAC_1170.
Octadecanoyl-[acyl-carrier protein] + H. pylori KDO2-lipid IVA <=> Stearoyl-KDO2-lipid IVA + Acyl-carrier protein (R12193, EC 2.3.1.-). Catalysed by Kdo2-lipid IVA lauroyltransferase/acyltransferase: waaM.
3-Deoxy-D-manno-octulosonyl-lipid IV(A) + CMP-3-deoxy-D-manno-octulosonate <=> Di[3-deoxy-D-manno-octulosonyl]-lipid IV(A) + CMP (R06285, EC 2.4.99.13). Catalysed by 3-deoxy-D-manno-octulosonic-acid transferase: kdtA.

Other genes on the map
CGRAC_1413: O-glycosylation ligase [K02847; EC 2.4.99.26]
CGRAC_0189: heptose-I-phosphate ethanolaminephosphotransferase [K19353; EC 2.7.8.-]
opgE (CGRAC_1878): heptose-I-phosphate ethanolaminephosphotransferase [K19353; EC 2.7.8.-]

This pathway is Lipopolysaccharide biosynthesis - Campylobacter gracilis.
KEGG pathway cgra00540
Class: Metabolism > Glycan biosynthesis and metabolism

Lipopolysaccharide (LPS) is the major component of the outer membrane of Gram-negative bacteria consisting of three domains: a hydrophobic anchor called lipid A, a non-repeating core oligosaccharide (OS) and a repetitive glycan polymer called O-antigen or O-polysaccharide (O-PS). The enzymes for the biosynthesis of lipid A are well conserved among Gram-negative bacterial species. The core OS connecting lipid A with O-antigen is divided into inner and outer parts. Five core types, K-12 and R1-R4, are identified in Escherichia coli, with the common inner part composed of Kdo (ketodeoxyoctulosonic acid) and Hep (heptose) residues and the outer part made of various sugar residues. O-antigen is the most variable part used for serotyping of pathogenic Escherichia coli, where about 170 types are known. All three domains are involved in toxicity, pathogenicity, antimicrobial resistance and other activities.
